Galactose metabolism in Caloramator australicus RC3

Class: Carbohydrate metabolism. Proteins placed by automatic annotation (unreviewed entries).

Member: galactokinase (EC 2.7.1.6). Genes: galK (CAAU_0592, I7J4K1)
  alpha-D-galactose + ATP = alpha-D-galactose 1-phosphate + ADP + H(+) [RHEA:13553]
Member: UDP-glucose--hexose-1-phosphate uridylyltransferase (EC 2.7.7.12). Genes: CAAU_0593 (I7LI55)
  alpha-D-galactose 1-phosphate + UDP-alpha-D-glucose = alpha-D-glucose 1-phosphate + UDP-alpha-D-galactose [RHEA:13989]
Member: UDP-glucose 4-epimerase (EC 5.1.3.2). Genes: CAAU_2280 (I7KW81)
  UDP-alpha-D-glucose = UDP-alpha-D-galactose [RHEA:22168]
